Guanine degradation in Aspergillus fijiensis CBS 313.89

Class: Purine metabolism. Proteins placed by automatic annotation (unreviewed entries).

Sub-pathway: xanthine from guanine
Step 1 of 1: guanine deaminase (EC 3.5.4.3). Genes: BO72DRAFT_247606 (A0A8G1RIZ0)
  guanine + H2O + H(+) = xanthine + NH4(+) [RHEA:14665]
